# Protein biosynthesis > translation termination

Organism: Salvia bowleyana
Source: MapMan bin assignment (PLAZA 5.0)

Protein biosynthesis > translation termination > ribosome recycling factor (RLI/ABCE) (1):
SalBow4G2012

Identifier: 17.6
Parent bin: Protein biosynthesis
Child terms with annotated genes: Protein biosynthesis > translation termination > ribosome recycling factor (RLI/ABCE) (1)
